Chloroalkane and chloroalkene degradation - Kroppenstedtia pulmonis
KEGG pathway kpul00625
Organism: Kroppenstedtia pulmonis (Prokaryotes > Bacteria > Bacilli > Kroppenstedtia)
Genes are placed on KEGG's reference pathway by orthology. The organism may not use every step.
Only part of this genome's gene assignments is listed here.
Class: Metabolism > Xenobiotics biodegradation and metabolism

Reactions:
  Chloroacetaldehyde => Chloroacetic acid. Chloroacetaldehyde + NAD+ + H2O <=> Chloroacetic acid + NADH + H+ (R05286, EC 1.2.1.3). Catalysed by aldehyde dehydrogenase (NAD+): GXN76_06180.
  trans-3-Chloroallyl aldehyde => trans-3-Chloroacrylic acid. trans-3-Chloroallyl aldehyde + H2O <=> trans-3-Chloroacrylic acid + 2 H+ (R05237, EC 1.2.1.3). Catalysed by aldehyde dehydrogenase (NAD+): GXN76_06180.
  cis-3-Chloroallyl aldehyde => cis-3-Chloroacrylic acid. cis-3-Chloroallyl aldehyde + H2O <=> cis-3-Chloroacrylic acid + 2 H+ (R05238, EC 1.2.1.3). Catalysed by aldehyde dehydrogenase (NAD+): GXN76_06180.
